# Streptomycin biosynthesis - Aliiglaciecola sp. LCG003
KEGG pathway alii00521
Organism: Aliiglaciecola sp. LCG003 (Prokaryotes > Bacteria > other Gammaproteobacteria > Aliiglaciecola)
Derived from the reference map by orthology, which does not show that the pathway is active here.
Class: Metabolism > Biosynthesis of other secondary metabolites

Reactions
dTDP-glucose => dTDP-4-oxo-6-deoxy-D-glucose. dTDP-glucose <=> dTDP-4-oxo-6-deoxy-D-glucose + H2O (R06513, EC 4.2.1.46). Catalysed by dTDP-glucose 4,6-dehydratase: QR722_05980.
D-Glucose 1-phosphate <=> D-Glucose 6-phosphate (R08639, EC 5.4.2.2). Catalysed by phosphoglucomutase: pgm (QR722_12900).
1D-myo-Inositol 3-phosphate => myo-Inositol. 1D-myo-Inositol 3-phosphate + H2O <=> myo-Inositol + Orthophosphate (R01187, EC 3.1.3.25). Catalysed by myo-inositol-1(or 4)-monophosphatase: suhB (QR722_13935).
D-Glucose => D-Glucose 6-phosphate. ATP + D-Glucose <=> ADP + D-Glucose 6-phosphate (R00299, EC 2.7.1.2). Catalysed by glucokinase: QR722_08725.
